Pathway: Protein export - Peptoclostridium acidaminophilum
KEGG pathway eac03060
Organism: Peptoclostridium acidaminophilum (Prokaryotes > Bacteria > Clostridia > Peptoclostridium)
Projected from a reference pathway through KEGG orthologs, so not all of it need apply to this organism.
Class: Genetic Information Processing > Folding, sorting and degradation

Genes
secY (EAL2_c01770): preprotein translocase subunit SecY [K03076]
EAL2_c01430: hypothetical protein [K03073]
EAL2_c15780: hypothetical protein [K03075]
secDF (EAL2_c09710): protein-export membrane protein SecDF [K03072]
secF (EAL2_c09720): protein-export membrane protein SecF [K03074]
EAL2_c09670: hypothetical protein [K03210]
oxaA (EAL2_c22250): inner membrane protein OxaA [K03217]
secA1 (EAL2_c17750): protein translocase subunit secA 1 [K03070; EC 7.4.2.8]
ffh (EAL2_c12300): signal recognition particle protein Ffh [K03106; EC 3.6.5.4]
ftsY (EAL2_c12280): cell division protein FtsY [K03110]
lepB (EAL2_c08560): signal peptidase I [K03100; EC 3.4.21.89]
lspA (EAL2_c14850): lipoprotein signal peptidase LspA [K03101; EC 3.4.23.36]
